# Dmac2
Organism: Mus musculus (translated from human by orthology)
Evidence: text mining, prediction, high-throughput screens or automatic expansion of pathway diagrams; not curated as such by hand
Identifier: Q9D7K5
Protein name: Distal membrane-arm assembly complex protein 2

Text-mined or predicted regulation:
- Transcription factors without a cited paper, each regulates transcription of Dmac2: Cebpa, E2f1, Egr1, Ets1, Fos, Gata2, Hnf4a [PAZAR, DoRothEA confidence D]; Ctcf [ENCODE-proximal, PAZAR, DoRothEA confidence D]